MapMan bin: Phytohormone action > salicylic acid
Species: Magnolia biondii
Database: MapMan bin assignment (PLAZA 5.0)
Identifier: 11.8
Parent bin: Phytohormone action
Child terms with annotated genes: Phytohormone action > salicylic acid > biosynthesis (1); Phytohormone action > salicylic acid > perception and signal transduction (2); Phytohormone action > salicylic acid > conjugation and degradation (3)

Phytohormone action > salicylic acid > biosynthesis (1):
- MBI11_g14660_MAGBIO

Phytohormone action > salicylic acid > perception and signal transduction (2):
MBI01_g20342_MAGBIO, MBI18_g29064_MAGBIO

Phytohormone action > salicylic acid > conjugation and degradation (3):
MBI04_g09602_MAGBIO, MBI12_g27631_MAGBIO, MBI12_g37096_MAGBIO
